MapMan bin: Photosynthesis > photophosphorylation > photosystem II > photosynthetic acclimation > MPH2 acclimation factor
Species: Ostreococcus lucimarinus
Database: MapMan bin assignment (Mercator4 X4, Ensembl Plants 39)
Identifier: 1.1.1.4.2
Parent bin: Photosynthesis > photophosphorylation > photosystem II > photosynthetic acclimation

Genes assigned to this bin (1):
- OSTLU_18904 (hypothetical protein)
